One subsystem of Gut microbiome atlas model msp_0622, a genome-scale metabolic model of unclassified Christensenellaceae-Catabacteriaceae (metagenomic species pangenome msp_0622): 4 reactions.
The model file names no subsystems; reactions are grouped by the subsystem or pathway that their identifiers have in BiGG, VMH, KEGG or MetaCyc, so a group may be only a fragment of its pathway.

1. 4-imidazolone-5-propanoate amidohydrolase, EC 3.5.2.7
   H2O + 4-Imidazolone-5-propanoate -> N-Formimino-L-glutamate  (cytosol)

2. L-Histidinol-phosphate phosphohydrolase, EC 3.1.3.15
   H2O + L-histidinol-phosphate -> Phosphate + H+ + L-Histidinol  (cytosol)

3. 5-Amino-2-oxopentanoate:2-oxoglutarate aminotransferase, EC 2.6.1.9
   2-Oxoglutarate + L-histidinol-phosphate <-> L-Glutamate + imidazole acetol-phosphate  (cytosol)

4. Imidazole acetaldehyde:NAD+ oxidoreductase, EC 1.2.1.3
   H2O + NAD + Imidazole acetaldehyde -> NADH + 2 H+ + 4-Imidazoleacetate  (cytosol)

Subsystem: Histidine metabolism